Organism: Oryza sativa Kitaake
Source: MapMan bin assignment (PLAZA 5.0)

Genes assigned to this bin (2):
- OsKitaake08g249000
- OsKitaake09g205800

MapMan bin: Cellular respiration > oxidative phosphorylation > NADH dehydrogenase complex > non-core modules > component P2
Identifier: 2.4.1.4.9
Parent bin: Cellular respiration > oxidative phosphorylation > NADH dehydrogenase complex > non-core modules
